N-acetylmuramate degradation in Alteromonas marina

Class: Amino-sugar metabolism. Proteins placed by automatic annotation (unreviewed entries).

Member: N-acetylmuramic acid 6-phosphate etherase (EC 4.2.1.126). Genes: murQ (RJ41_08505, A0A0B3YH53)
  N-acetyl-D-muramate 6-phosphate + H2O = N-acetyl-D-glucosamine 6-phosphate + (R)-lactate [RHEA:26410]
